# External stimuli response > toxic compounds

Organism: Helianthus annuus
Source: MapMan bin assignment (PLAZA 5.0)

External stimuli response > toxic compounds > heavy metal (12):
- HanXRQChr01g0009451
- HanXRQChr01g0009461
- HanXRQChr01g0009471
- HanXRQChr01g0015551
- HanXRQChr01g0029441
- HanXRQChr03g0070901
- HanXRQChr05g0136101
- HanXRQChr05g0136131
- HanXRQChr08g0227151
- HanXRQChr08g0235781
- HanXRQChr11g0350841
- HanXRQChr16g0501351

External stimuli response > toxic compounds > arsenic (16):
HanXRQChr17g0553951, HanXRQChr06g0172491, HanXRQChr13g0400861, HanXRQChr13g0414631, HanXRQChr02g0051701, HanXRQChr14g0441831, HanXRQChr01g0005531, HanXRQChr16g0531631, HanXRQChr04g0113541, HanXRQChr14g0460801, HanXRQChr15g0481521, HanXRQChr04g0113891, HanXRQChr07g0197851, HanXRQChr04g0111271, HanXRQChr15g0481501, HanXRQChr13g0399791

Identifier: 26.7
Parent bin: External stimuli response
Child terms with annotated genes: External stimuli response > toxic compounds > heavy metal (12); External stimuli response > toxic compounds > arsenic (16)
